Cofactor and Prosthetic Group Biosynthesis in Neorhizobium galegae bv orientalis str HAMBI 540
Subsystem of EMBL GEMs Neorhizobium galegae bv orientalis str HAMBI 540, a genome-scale metabolic model of Neorhizobium galegae bv orientalis str HAMBI 540. It holds 127 reactions and 118 genes.
The model file names no subsystems; reactions are grouped by the subsystem or pathway that their identifiers have in BiGG, VMH, KEGG or MetaCyc, so a group may be only a fragment of its pathway.

reaction | equation | compartment | EC | gene rule | PMID
4-amino-4-deoxychorismate synthase | Chorismate + L-Glutamine -> 4-amino-4-deoxychorismate + L-Glutamate | cytosol | 2.6.1.85 | WP_038589450.1 | -
4-aminobenzoate synthase | 4-amino-4-deoxychorismate -> 4-Aminobenzoate + H+ + Pyruvate | cytosol | 4.1.3.38 | WP_038585358.1 or WP_038589450.1 | -
Dihydropteroate synthase | 4-Aminobenzoate + 6-hydroxymethyl-dihydropterin pyrophosphate -> Dihydropteroate + Diphosphate | cytosol | 2.5.1.15 | WP_080724902.1 | -
Dihydrofolate synthase | ATP + Dihydropteroate + L-Glutamate -> ADP + 7,8-Dihydrofolate + H+ + Phosphate | cytosol | 6.3.2.17 | WP_080724902.1 or WP_080725045.1 | -
Dihydrofolate reductase | 7,8-Dihydrofolate + H+ + NADPH <-> NADP+ + 5,6,7,8-Tetrahydrofolate | cytosol | 1.5.1.3 | WP_038584925.1 or WP_038587475.1 | -
Gamma-glutamylcysteine synthetase | ATP + L-Cysteine + L-Glutamate -> ADP + Gamma-L-Glutamyl-L-cysteine + H+ + Phosphate | cytosol | 6.3.2.2 | - | -
Glutathione synthetase | ATP + Gamma-L-Glutamyl-L-cysteine + Glycine -> ADP + Reduced glutathione + H+ + Phosphate | cytosol | 6.3.2.3 | WP_038592651.1 | -
Formaldehyde glutathione ligase (spontaneous) | Formaldehyde + Reduced glutathione <-> Hydroxymethylglutathione | cytosol | 4.4.1.22 | none (spontaneous) | -
Formaldehyde dehydrogenase | Hydroxymethylglutathione + NAD+ <-> S-Formylglutathione + H+ + NADH | cytosol | 1.1.1, 1.1.1.284 | WP_038587048.1 | -
S-Formylglutathione hydralase | S-Formylglutathione + H2O -> Formate + Reduced glutathione + H+ | cytosol | 3.1.2.12 | WP_038587060.1 | -
Glutathione oxidoreductase | Oxidized glutathione + H+ + NADPH <-> 2 Reduced glutathione + NADP+ | cytosol | 1.8.1.7 | WP_038586598.1 | -
Glutamyl-tRNA synthetase | ATP + L-Glutamate + TRNA (Glu) -> AMP + L-Glutamyl-tRNA(Glu) + Diphosphate | cytosol | 6.1.1.24 | WP_038589817.1 or WP_038594165.1 | -
Glutamyl-tRNA reductase | L-Glutamyl-tRNA(Glu) + H+ + NADPH -> L-Glutamate 1-semialdehyde + NADP+ + TRNA (Glu) | cytosol | 1.2.1.70 | - | -
Glutamate-1-semialdehyde aminotransferase | L-Glutamate 1-semialdehyde <-> 5-Amino-4-oxopentanoate | cytosol | 5.4.3.8 | WP_051909816.1 | -
Porphobilinogen synthase | 2 5-Amino-4-oxopentanoate -> H+ + 2 H2O + Porphobilinogen | cytosol | 4.2.1.24 | WP_038585521.1 | -
Hydroxymethylbilane synthase | H2O + 4 Porphobilinogen -> Hydroxymethylbilane + 4 Ammonium | cytosol | 4.3.1.8 | - | -
Uroporphyrinogen-III synthase | Hydroxymethylbilane -> H2O + Uroporphyrinogen III | cytosol | 4.2.1.75 | WP_038591415.1 | -
Uroporphyrinogen methyltransferase | 2 S-Adenosyl-L-methionine + Uroporphyrinogen III -> 2 S-Adenosyl-L-homocysteine + Dihydrosirohydrochlorin + H+ | cytosol | 2.1.1.107 | WP_038590299.1 or WP_038591415.1 or WP_051909282.1 | -
Sirohydrochlorin dehydrogenase (NAD) | Dihydrosirohydrochlorin + NAD+ -> H+ + NADH + Sirohydrochlorin | cytosol | 1.3.1.76 | WP_038590299.1 or WP_051909282.1 | -
Sirohydrochlorin ferrochelatase | Fe2+ + Sirohydrochlorin -> 3 H+ + Siroheme | cytosol | 4.99.1.4 | WP_038590299.1 or WP_051909282.1 | -
Uroporphyrinogen decarboxylase (uroporphyrinogen III) | 4 H+ + Uroporphyrinogen III -> 4 CO2 + Coproporphyrinogen III | cytosol | 4.1.1.37 | WP_038591581.1 | -
Coproporphyrinogen oxidase (O2 required) | Coproporphyrinogen III + 2 H+ + O2 -> 2 CO2 + 2 H2O + Protoporphyrinogen IX | cytosol | 1.3.3.3 | WP_038588355.1 | -
Protoporphyrinogen oxidase (aerobic) | 1.5 O2 + Protoporphyrinogen IX -> 3 H2O + Protoporphyrin | cytosol | 1.3.3.4 | WP_038584095.1 or WP_038591578.1 | -
Ferrochelatase | Fe2+ + Protoporphyrin -> 2 H+ + Protoheme | cytosol | 4.99.1.1 | WP_038589473.1 | -
Heme O synthase | Farnesyl diphosphate + H2O + Protoheme -> Heme O + Diphosphate | cytosol | 2.5.1.- | WP_038584276.1 | -
Oxygen Independent coproporphyrinogen-III oxidase | 2 S-Adenosyl-L-methionine + Coproporphyrinogen III -> 2 CO2 + 2 5'-Deoxyadenosine + 2 L-Methionine + Protoporphyrinogen IX | cytosol | 1.3.99.22 | WP_038590585.1 or WP_051909196.1 | -
5'-deoxyadenosine nuclosidase | 5'-Deoxyadenosine + H2O -> 5'-deoxyribose + Adenine | cytosol | - | WP_038592592.1 | -
O-Phospho-4-hydroxy-L-threonine:2-oxoglutarate aminotransferase | L-Glutamate + 2-Oxo-3-hydroxy-4-phosphobutanoate <-> 2-Oxoglutarate + O-Phospho-4-hydroxy-L-threonine | cytosol | 2.6.1.52 | - | -
4-Hydroxy-L-threonine synthase | H2O + O-Phospho-4-hydroxy-L-threonine -> 4-Hydroxy-L-threonine + Phosphate | cytosol | 4.2.3.1 | WP_038592950.1 | -
4-Hydroxy-L-threonine kinase | 4-Hydroxy-L-threonine + ATP -> ADP + H+ + O-Phospho-4-hydroxy-L-threonine | cytosol | 2.7.1 | - | -
Pyridoxine 5'-phosphate synthase | 1-deoxy-D-xylulose 5-phosphate + NAD+ + O-Phospho-4-hydroxy-L-threonine -> CO2 + H+ + 2 H2O + NADH + Pyridoxine 5'-phosphate + Phosphate | cytosol | - | WP_038585378.1 and WP_038587419.1 | -
Pyridoxine 5'-phosphate oxidase | O2 + Pyridoxine 5'-phosphate -> Hydrogen peroxide + Pyridoxal 5'-phosphate | cytosol | 1.4.3.5 | WP_038584264.1 | -
D-alanine transaminase | D-Alanine + Pyridoxal 5'-phosphate -> Pyridoxamine 5'-phosphate + Pyruvate | cytosol | - | WP_038585531.1 | -
Hypothetical enyme | H2O + Pyridoxamine 5'-phosphate -> Phosphate + Pyridoxamine | cytosol | 3.1.3.74 | - | -
Pyridoxamine kinase | ATP + Pyridoxamine -> ADP + H+ + Pyridoxamine 5'-phosphate | cytosol | 2.7.1.35 | WP_038591519.1 | -
Pyridoxamine 5'-phosphate oxidase | H2O + O2 + Pyridoxamine 5'-phosphate -> Hydrogen peroxide + Ammonium + Pyridoxal 5'-phosphate | cytosol | 1.4.3.5 | WP_038584264.1 | -
Alanine transaminase | L-Alanine + Pyridoxal 5'-phosphate -> Pyridoxamine 5'-phosphate + Pyruvate | cytosol | - | WP_038585531.1 | -
Pyridoxal 5-phosphate phosphatase | H2O + Pyridoxal 5'-phosphate -> Phosphate + Pyridoxal | cytosol | 3.1.3.74 | WP_038591519.1 | -
Pyridoxal kinase | ATP + Pyridoxal -> ADP + H+ + Pyridoxal 5'-phosphate | cytosol | 2.7.1.35 | WP_038591519.1 | -
Pyridoxine 5-phosphate phosphatase | H2O + Pyridoxine 5'-phosphate -> Phosphate + Pyridoxine | cytosol | 3.1.3.74 | WP_038591519.1 | -
Pyridoxine kinase | ATP + Pyridoxine -> ADP + H+ + Pyridoxine 5'-phosphate | cytosol | 2.7.1.35 | WP_038591519.1 | -
S-adenosylmethione:2-demthylmenaquinole methyltransferase (menaquinone 8) | 2-Demethylmenaquinol 8 + S-Adenosyl-L-methionine -> S-Adenosyl-L-homocysteine + H+ + Menaquinol 8 | cytosol | 2.1.1.163 | WP_038588001.1 or WP_038589832.1 or WP_038592704.1 | -
4-amino-2-methyl-5-phosphomethylpyrimidine synthetase | 5-amino-1-(5-phospho-D-ribosyl)imidazole + H2O -> 4-Amino-2-methyl-5-phosphomethylpyrimidine + 2 Formate + 4 H+ | cytosol | - | WP_038591337.1 | -
Phosphomethylpyrimidine kinase | 4-Amino-2-methyl-5-phosphomethylpyrimidine + ATP -> 2-Methyl-4-amino-5-hydroxymethylpyrimidine diphosphate + ADP | cytosol | 2.7.4.7 | WP_038589425.1 or WP_041363912.1 | -
Thiamine-phosphate diphosphorylase | 2-Methyl-4-amino-5-hydroxymethylpyrimidine diphosphate + 4-Methyl-5-(2-phosphoethyl)-thiazole + H+ -> Diphosphate + Thiamin monophosphate | cytosol | 2.5.1.3 | WP_038589425.1 or WP_041363915.1 | -
Thiamine-phosphate kinase | ATP + Thiamin monophosphate -> ADP + Thiamine diphosphate | cytosol | 2.7.4.16 | - | -
Acidphosphatase | 2 H2O + Thiamine diphosphate -> H+ + 2 Phosphate + Thiamin | cytosol | 3.1.3.2 | - | -
4-amino-2-methyl-5-phosphomethylpyrimidine synthetase | 5-amino-1-(5-phospho-D-ribosyl)imidazole + H2O + NAD+ -> 4-Amino-2-methyl-5-phosphomethylpyrimidine + 2 Formate + 3 H+ + NADH | cytosol | - | WP_038591337.1 | -
Aspartate 1-decarboxylase | L-Aspartate + H+ -> Beta-Alanine + CO2 | cytosol | 4.1.1.15 | WP_038583555.1 | -
Pantothenate synthase | Beta-Alanine + ATP + (R)-Pantoate -> AMP + H+ + (R)-Pantothenate + Diphosphate | cytosol | 6.3.2.1 | WP_041365041.1 | -
Pantothenate kinase | ATP + (R)-Pantothenate -> D-4'-Phosphopantothenate + ADP + H+ | cytosol | 2.7.1.33 | WP_038591673.1 | -
Phosphopantothenate-cysteine ligase | D-4'-Phosphopantothenate + CTP + L-Cysteine -> N-((R)-4-Phosphopantothenoyl)-L-cysteine + CMP + H+ + Diphosphate | cytosol | 6.3.2.5 | WP_038592687.1 | -
Phosphopantothenoylcysteine decarboxylase | N-((R)-4-Phosphopantothenoyl)-L-cysteine + H+ -> CO2 + Pantetheine 4'-phosphate | cytosol | 4.1.1.36 | WP_038592687.1 | -
Pantetheine-phosphate adenylyltransferase | ATP + H+ + Pantetheine 4'-phosphate -> Dephospho-CoA + Diphosphate | cytosol | 2.7.7.3 | WP_038586856.1 | -
Dephospho-CoA kinase | ATP + Dephospho-CoA -> ADP + CoA + H+ | cytosol | 2.7.1.24 | WP_038591593.1 | -
L-aspartate oxidase | L-Aspartate + Fumarate -> H+ + Iminoaspartate + Succinate | cytosol | 1.5.99 | WP_038588124.1 | -
Quinolinate synthase | Dihydroxyacetone phosphate + Iminoaspartate -> 2 H2O + Phosphate + Quinolinate | cytosol | 2.5.1.72 | WP_038588127.1 | -
Nicotinate-nucleotide diphosphorylase (carboxylating) | 2 H+ + 5-Phospho-alpha-D-ribose 1-diphosphate + Quinolinate -> CO2 + Nicotinate D-ribonucleotide + Diphosphate | cytosol | 2.4.2.19 | WP_038588121.1 | -
Biotin synthase | Dethiobiotin + 2 Sulfur <-> Biotin + Hydrogen sulfide | cytosol | 2.8.1.6 | - | -
3,4-Dihydroxy-2-butanone-4-phosphate synthase | D-Ribulose 5-phosphate -> 3,4-dihydroxy-2-butanone 4-phosphate + Formate + H+ | cytosol | 4.1.99.12 | WP_038584252.1 or WP_041364386.1 | -
Riboflavin synthase | 4-(1-D-Ribitylamino)-5-aminouracil + 3,4-dihydroxy-2-butanone 4-phosphate -> 6,7-Dimethyl-8-(1-D-ribityl)lumazine + 2 H2O + Phosphate | cytosol | 2.5.1.78 | WP_038585539.1 | -
Riboflavin synthase | 2 6,7-Dimethyl-8-(1-D-ribityl)lumazine -> 4-(1-D-Ribitylamino)-5-aminouracil + Riboflavin | cytosol | 2.5.1.9 | WP_038585537.1 | -
Riboflavin kinase | ATP + Riboflavin -> ADP + FMN + H+ | cytosol | 2.7.1.26 | WP_038584104.1 or WP_038589878.1 | -
FMN adenylyltransferase | ATP + FMN + H+ -> FAD + Diphosphate | cytosol | 2.7.7.2 | WP_038584104.1 | -
FMN reductase | FMN + H+ + NADH -> Reduced FMN + NAD+ | cytosol | 1.5.1.42 | WP_038586800.1 or WP_038587329.1 or WP_038588260.1 | -
FMN reductase | FMN + H+ + NADPH -> Reduced FMN + NADP+ | cytosol | 1.5.1.39 | WP_038586800.1 or WP_038587329.1 | -
1-Deoxy-D-xylulose kinase | ATP + 1-deoxy-D-xylulose -> ADP + 1-deoxy-D-xylulose 5-phosphate + H+ | cytosol | 2.7.1 | WP_038589790.1 | -
1-deoxy-D-xylulose reductoisomerase | 1-deoxy-D-xylulose 5-phosphate + H+ + NADPH -> 2-C-methyl-D-erythritol 4-phosphate + NADP+ | cytosol | 1.1.1.267 | WP_038590722.1 | -
2-C-methyl-D-erythritol 4-phosphate cytidylyltransferase | 2-C-methyl-D-erythritol 4-phosphate + CTP + H+ -> 4-(cytidine 5'-diphospho)-2-C-methyl-D-erythritol + Diphosphate | cytosol | 2.7.7.60 | - | -
4-(cytidine 5'-diphospho)-2-C-methyl-D-erythritol kinase | 4-(cytidine 5'-diphospho)-2-C-methyl-D-erythritol + ATP -> 2-phospho-4-(cytidine 5'-diphospho)-2-C-methyl-D-erythritol + ADP + H+ | cytosol | 2.7.1.148 | WP_046599467.1 | -
2-C-methyl-D-erythritol 2,4-cyclodiphosphate synthase | 2-phospho-4-(cytidine 5'-diphospho)-2-C-methyl-D-erythritol -> 2-C-methyl-D-erythritol 2,4-cyclodiphosphate + CMP | cytosol | 4.6.1.12 | WP_038586413.1 | -
2C-methyl-D-erythritol 2,4 cyclodiphosphate dehydratase | 2-C-methyl-D-erythritol 2,4-cyclodiphosphate + NADH -> 1-hydroxy-2-methyl-2-(E)-butenyl 4-diphosphate + H2O + NAD+ | cytosol | - | WP_038591075.1 | -
1-hydroxy-2-methyl-2-(E)-butenyl 4-diphosphate reductase (dmpp) | H+ + 1-hydroxy-2-methyl-2-(E)-butenyl 4-diphosphate + NADH -> Dimethylallyl diphosphate + H2O + NAD+ | cytosol | 1.17.1.2 | WP_038592050.1 or WP_038592944.1 | -
Dimethylallyltranstransferase | Dimethylallyl diphosphate + Isopentenyl diphosphate -> Geranyl diphosphate + Diphosphate | cytosol | 2.5.1.1 | WP_038584148.1 or WP_038591062.1 | -
Geranyltranstransferase | Geranyl diphosphate + Isopentenyl diphosphate -> Farnesyl diphosphate + Diphosphate | cytosol | 2.5.1.10 | WP_038584148.1 or WP_038591062.1 | -
Octaprenyl pyrophosphate synthase | Farnesyl diphosphate + 5 Isopentenyl diphosphate -> All-trans-Octaprenyl diphosphate + 5 Diphosphate | cytosol | 2.5.1.90 | WP_038584148.1 | -
1,4-dihydroxy-2-naphthoate octaprenyltransferase | 1,4-Dihydroxy-2-naphthoate + All-trans-Octaprenyl diphosphate -> 2-Demethylmenaquinone 8 + CO2 + H+ + Diphosphate | cytosol | - | - | -
S-adenosylmethione:2-demethylmenaquinone methyltransferase | 2-Demethylmenaquinone 8 + S-Adenosyl-L-methionine -> S-Adenosyl-L-homocysteine + H+ + Menaquinone 8 | cytosol | - | WP_038590463.1 or WP_038592704.1 or WP_041365912.1 | -
Hydroxybenzoate octaprenyltransferase | 4-Hydroxybenzoate + All-trans-Octaprenyl diphosphate -> 3-Octaprenyl-4-hydroxybenzoate + Diphosphate | cytosol | 2.5.1.39 | WP_038584179.1 | -
Octaprenyl-hydroxybenzoate decarboxylase | 3-Octaprenyl-4-hydroxybenzoate + H+ -> 2-Octaprenylphenol + CO2 | cytosol | 4.1.1.98 | WP_038587720.1 or WP_041363793.1 or (WP_038587720.1 and WP_041363793.1) | -
2-Octaprenylphenol hydroxylase | 2-Octaprenylphenol + 0.5 O2 -> 2-Octaprenyl-6-hydroxyphenol | cytosol | - | WP_038592702.1 | -
Undecaprenyl diphosphate synthase | Farnesyl diphosphate + 8 Isopentenyl diphosphate -> 8 Diphosphate + Undecaprenyl diphosphate | cytosol | 2.5.1, 2.5.1.31, 2.5.1. | WP_038542604.1 | -
1-hydroxy-2-methyl-2-(E)-butenyl 4-diphosphate reductase (ipdp) | H+ + 1-hydroxy-2-methyl-2-(E)-butenyl 4-diphosphate + NADH -> H2O + Isopentenyl diphosphate + NAD+ | cytosol | 1.17.1.2 | WP_038592050.1 or WP_038592944.1 | -
Thiazole phosphate synthesis | ATP + L-Cysteine + 1-deoxy-D-xylulose 5-phosphate + L-Tyrosine -> 4-Methyl-5-(2-phosphoethyl)-thiazole + L-Alanine + AMP + CO2 + H+ + H2O + Diphosphate + 4-Hydroxy-benzyl alcohol | cytosol | - | WP_038588753.1 | -
Erythrose 4-phosphate dehydrogenase | D-Erythrose 4-phosphate + H2O + NAD+ <-> 4-Phospho-D-erythronate + 2 H+ + NADH | cytosol | 1.2.1.72 | WP_038589381.1 | -
Erythronate 4-phosphate (4per) dehydrogenase | 4-Phospho-D-erythronate + NAD+ <-> H+ + NADH + 2-Oxo-3-hydroxy-4-phosphobutanoate | cytosol | 1.1.1.290 | - | -
FAD reductase | FAD + H+ + NADH -> FADH2 + NAD+ | cytosol | 1.5.1.45 | WP_038586728.1 or WP_080725057.1 | -
GDP diphosphokinase | ATP + GDP -> AMP + H+ + Guanosine 3',5'-bis(diphosphate) | cytosol | 2.7.6.5 | WP_038585177.1 or WP_041363967.1 | -
Guanosine-3',5'-bis(diphosphate) 3'-diphosphatase | H2O + Guanosine 3',5'-bis(diphosphate) -> GDP + Diphosphate | cytosol | 3.1.7.2 | WP_038585177.1 or WP_041363967.1 | -
Glutathione hydralase (periplasmic) | Reduced glutathione + H2O -> Cys-Gly + L-Glutamate | periplasm | 3.4.19, 3.4.19.13 | WP_041364474.1 | -
GTP cyclohydrolase I | GTP + H2O -> 2-Amino-4-hydroxy-6-(erythro-1,2,3-trihydroxypropyl)dihydropteridine triphosphate + Formate + H+ | cytosol | 3.5.4.16 | WP_038543080.1 or WP_038588408.1 | -
Dihydroneopterin triphosphate pyrophosphatase | 2-Amino-4-hydroxy-6-(erythro-1,2,3-trihydroxypropyl)dihydropteridine triphosphate + H2O -> Dihydroneopterin monophosphate + H+ + Diphosphate | cytosol | 3.6.1.67 | WP_038584067.1 or WP_038585240.1 or WP_038586088.1 or WP_038586746.1 or WP_038591478.1 or WP_038591798.1 | -
Dihydroneopterin monophosphate dephosphorylase | Dihydroneopterin monophosphate + H2O -> Dihydroneopterin + Phosphate | cytosol | 3.6.1.- | WP_038585240.1 or WP_038586088.1 or WP_038591478.1 or WP_038591798.1 | -
Dihydroneopterin aldolase reversible | Dihydroneopterin <-> 6-hydroxymethyl dihydropterin + Glycolaldehyde | cytosol | 4.1.2.25 | WP_038586657.1 | -
6-hydroxymethyl-dihydropterin pyrophosphokinase | 6-hydroxymethyl dihydropterin + ATP -> 6-hydroxymethyl-dihydropterin pyrophosphate + AMP + H+ | cytosol | 2.7.6.3 | WP_038593347.1 | -
GTP cyclohydrolase II (25drapp) | GTP + 3 H2O -> 2,5-Diamino-6-(ribosylamino)-4-(3H)-pyrimidinone 5'-phosphate + Formate + 2 H+ + Diphosphate | cytosol | 3.5.4.25 | WP_038584252.1 | -
Diaminohydroxyphosphoribosylaminopryrimidine deaminase (25drapp) | 2,5-Diamino-6-(ribosylamino)-4-(3H)-pyrimidinone 5'-phosphate + H+ + H2O -> 5-Amino-6-(5'-phosphoribosylamino)uracil + Ammonium | cytosol | 3.5.4.26 | WP_038585535.1 | -
5-amino-6-(5-phosphoribosylamino)uracil reductase | 5-Amino-6-(5'-phosphoribosylamino)uracil + H+ + NADPH -> 5-Amino-6-(5'-phosphoribitylamino)uracil + NADP+ | cytosol | 1.1.1.193 | WP_038585535.1 | -
Pyrimidine phosphatase | 5-Amino-6-(5'-phosphoribitylamino)uracil + H2O -> 4-(1-D-Ribitylamino)-5-aminouracil + Phosphate | cytosol | 3.1.3.- | - | -
GTP diphosphokinase | ATP + GTP -> AMP + Guanosine 3'-diphosphate 5'-triphosphate + H+ | cytosol | 2.7.6.5 | WP_038585177.1 | -
Guanosine 3'-diphosphate 5'-triphosphate 3'-diphosphatase | Guanosine 3'-diphosphate 5'-triphosphate + H2O -> GTP + Diphosphate | cytosol | 3.1.7.2 | WP_041363967.1 | -
Hydroxyethylthiazole kinase | 4-Methyl-5-(2-hydroxyethyl)-thiazole + ATP -> 4-Methyl-5-(2-phosphoethyl)-thiazole + ADP + H+ | cytosol | 2.7.1.50 | WP_080725057.1 | -
Hydroxymethylpyrimidine kinase (ATP) | 4-Amino-5-hydroxymethyl-2-methylpyrimidine + ATP -> 4-Amino-2-methyl-5-phosphomethylpyrimidine + ADP + H+ | cytosol | 2.7.1.49 | WP_038589425.1 or WP_038591519.1 or WP_041363912.1 | -
Isochorismate synthase | Chorismate <-> Isochorismate | cytosol | 5.4.4.2 | - | -
Lipoyl(octanoyl) transferase | H+ + Octanoyl-ACP (n-C8:0ACP) -> Acyl carrier protein + Octanoate (protein bound) | cytosol | - | WP_038587035.1 | -
Lipoate synthase | [4Fe-4S] iron-sulfur cluster + 2 S-Adenosyl-L-methionine + H+ + NAD+ + Octanoate (protein bound) -> [2Fe-2S] iron-sulfur cluster + 2 5'-Deoxyadenosine + 2 Fe2+ + Lipoate (protein bound) + 2 L-Methionine + NADH | cytosol | - | WP_038586401.1 | -
Biotin synthase | [2Fe-2S] iron-sulfur cluster + S-Adenosyl-L-methionine + Dethiobiotin -> [2Fe-1S] desulfurated iron-sulfur cluster + Biotin + 5'-Deoxyadenosine + H+ + L-Methionine | cytosol | - | - | -
SUF [2Fe-2S] regeneration | [2Fe-1S] desulfurated iron-sulfur cluster + ATP + H2O + SufBCD scaffold complex + SufSE with bound sulfur -> ADP + 5 H+ + Phosphate + SufBCD with bound [2Fe-2S] cluster + SufSE sulfur acceptor complex | cytosol | - | WP_038542928.1 and WP_038584911.1 and WP_038586768.1 and WP_038586770.1 and WP_038586772.1 | -
SUF [2Fe-2S] Synthesis II | ATP + FADH2 + 2 Fe2+ + H2O + SufBCD with bound [2Fe-2S] cluster + 2 SufSE with bound sulfur -> ADP + FAD + 7 H+ + Phosphate + SufBCD with two bound [2Fe-2S] clusters + 2 SufSE sulfur acceptor complex | cytosol | - | - | -
SUF [4Fe-4S] Reduction | FADH2 + 2 H+ + SufBCD with two bound [2Fe-2S] clusters -> FAD + SufBCD with bound [4Fe-4S] cluster | cytosol | - | WP_038542928.1 and WP_038586768.1 and WP_038586770.1 | -
SUF [4Fe-4S] Transfer | 4 H+ + SufBCD with bound [4Fe-4S] cluster -> [4Fe-4S] iron-sulfur cluster + SufBCD scaffold complex | cytosol | - | WP_038542928.1 and WP_038586768.1 and WP_038586770.1 and WP_038586776.1 | -
SUF Cysteine desulfuration | L-Cysteine + SufSE sulfur acceptor complex -> L-Alanine + SufSE with bound sulfur | cytosol | - | WP_038584911.1 and WP_038586772.1 | -
SUF [2Fe-2S] Transfer | 4 H+ + SufBCD with bound [2Fe-2S] cluster -> [2Fe-2S] iron-sulfur cluster + SufBCD scaffold complex | cytosol | - | WP_038542928.1 and WP_038586768.1 and WP_038586770.1 and WP_038586776.1 | -
3-methyl-2-oxobutanoate hydroxymethyltransferase | 3-Methyl-2-oxobutanoate + H2O + 5,10-Methylenetetrahydrofolate -> 2-Dehydropantoate + 5,6,7,8-Tetrahydrofolate | cytosol | 2.1.2.11 | WP_041364808.1 or WP_041365039.1 | -
2-dehydropantoate 2-reductase | 2-Dehydropantoate + H+ + NADPH -> NADP+ + (R)-Pantoate | cytosol | 1.1.1.169 | WP_037082110.1 or WP_038585901.1 | -
NAD diphosphatase | H2O + NAD+ -> AMP + 2 H+ + NMN | cytosol | 3.6.1.9 | WP_038587566.1 or WP_038592115.1 | -
Nicotinamide-nucleotide adenylyltransferase | ATP + H+ + NMN -> NAD+ + Diphosphate | cytosol | 2.7.7.18 | WP_038591466.1 | -
NAD kinase | ATP + NAD+ -> ADP + H+ + NADP+ | cytosol | 2.7.1.23 | WP_038593162.1 | -
NAD synthase (nh3) | ATP + Deamino-NAD+ + Ammonium -> AMP + H+ + NAD+ + Diphosphate | cytosol | 6.3.1.5 | WP_038583490.1 or WP_038586612.1 | -
Nicotinamidase | H2O + Nicotinamide -> Nicotinate + Ammonium | cytosol | 3.5.1.19 | WP_038583587.1 or WP_038587531.1 or WP_038587753.1 | -
Nicotinic acid mononucleotide pyrophosphorylase | ATP + H2O + Nicotinate + 5-Phospho-alpha-D-ribose 1-diphosphate -> ADP + Nicotinate D-ribonucleotide + Phosphate + Diphosphate | cytosol | 6.3.4.21 | WP_038592291.1 | -
Ribosylnicotinamide kinase | ATP + N Ribosylnicotinamide C11H15N2O5 -> ADP + H+ + NMN | cytosol | 2.7.1.22 | WP_041366135.1 | -
O-succinylbenzoate-CoA synthase | 2-Succinyl-6-hydroxy-2,4-cyclohexadiene-1-carboxylate -> H2O + O-Succinylbenzoate | cytosol | 4.2.1.113 | WP_041364553.1 | -
O-succinylbenzoate-CoA ligase | ATP + CoA + O-Succinylbenzoate -> AMP + Diphosphate + O-Succinylbenzoyl-CoA | cytosol | 6.2.1.26 | WP_080724983.1 | -
1,4-dihydroxy-2-napthoyl-CoA synthase | H+ + O-Succinylbenzoyl-CoA -> 1,4-dihydroxy-2-napthoyl-CoA + H2O | cytosol | - | WP_038590221.1 | -
1,4-dihydroxy-2-napthoyl-CoA thioesterase | 1,4-dihydroxy-2-napthoyl-CoA + H2O -> CoA + 1,4-Dihydroxy-2-naphthoate + H+ | cytosol | - | WP_038589299.1 | -
Naphthoate synthase | O-Succinylbenzoyl-CoA -> CoA + 1,4-Dihydroxy-2-naphthoate | cytosol | 4.1.3.36 | WP_038590221.1 | -